Organism: Prevotella corporis. Proteins placed by automatic annotation (unreviewed entries).

Sub-pathway: FAD from FMN
Step 1 of 1: FAD synthase (EC 2.7.7.2); riboflavin kinase (EC 2.7.1.26). Genes: HMPREF3226_01447 (A0A133Q7G2)
  FMN + ATP + H(+) = FAD + diphosphate [RHEA:17237]
  riboflavin + ATP = FMN + ADP + H(+) [RHEA:14357]

Pathway: FAD biosynthesis (cofactor biosynthesis) in Prevotella corporis.
